A KEGG organism pathway
Organism: Rhizosphaericola mali (Prokaryotes > Bacteria > Bacteroidota > Rhizosphaericola)
Genes are placed on KEGG's reference pathway by orthology. The organism may not use every step.

## Genes
- secY (E0W69_018470): preprotein translocase subunit SecY [K03076]
- secE (E0W69_015960): preprotein translocase subunit SecE [K03073]
- secG (E0W69_019500): preprotein translocase subunit SecG [K03075]
- E0W69_010480: protein translocase subunit SecDF [K12257]
- yajC (E0W69_015590): preprotein translocase subunit YajC [K03210]
- yidC (E0W69_003850): membrane protein insertase YidC [K03217]
- secA (E0W69_010440): preprotein translocase subunit SecA [K03070; EC 7.4.2.8]
- E0W69_002065: signal recognition particle protein [K03106; EC 3.6.5.4]
- ffs (E0W69_012190): signal recognition particle sRNA small type [K01983]
- ftsY (E0W69_004435): signal recognition particle-docking protein FtsY [K03110]
- E0W69_002940: twin-arginine translocase TatA/TatE family subunit [K03116]
- tatC (E0W69_016620): twin-arginine translocase subunit TatC [K03118]
- E0W69_011440: S26 family signal peptidase [K03100; EC 3.4.21.89]
- E0W69_015195: lipoprotein signal peptidase [K03101; EC 3.4.23.36]

Name of this pathway: Protein export - Rhizosphaericola mali
KEGG pathway arac03060
Class: Genetic Information Processing > Folding, sorting and degradation
